Psteckii (Penicillium-GEMs): phosphopantothenate biosynthesis I
Organism: Penicillium steckii
3 reactions and 4 genes.
The model file names no subsystems; reactions are grouped by the subsystem or pathway that their identifiers have in BiGG, VMH, KEGG or MetaCyc, so a group may be only a fragment of its pathway.

1. no name ENZRXN3O-91
   H2O + 3-methyl-2-oxobutanoate + a 5,10-methylene-tetrahydrofolate => a tetrahydrofolate + 2-dehydropantoate  (CCO-CYTOSOL)
   Genes: PENSP13T00000001294

2. no name 2-DEHYDROPANTOATE-REDUCT-ENZRXN
   NADPH + H+ + 2-dehydropantoate => (R)-pantoate + NADP+  (CCO-CYTOSOL)
   Genes: PENSP13T00000009179 or PENSP13T00000000628

3. no name ENZRXN3O-1252
   beta-alanine + (R)-pantoate + ATP => AMP + (R)-pantothenate + diphosphate + H+  (CCO-CYTOSOL)
   Genes: PENSP13T00000002507

Genes: PENSP13T00000009179, PENSP13T00000000628, PENSP13T00000002507, PENSP13T00000001294